Histidine metabolism in Coprococcus hominis (ex Arizal et al. 2022)
Subsystem of 2763670.3 (emmamglass/ProbioticsAndWomensHealth), a genome-scale metabolic model of Coprococcus hominis (ex Arizal et al. 2022). It holds 9 reactions and 10 genes.
The model file names no subsystems; reactions are grouped by the subsystem or pathway that their identifiers have in BiGG, VMH, KEGG or MetaCyc, so a group may be only a fragment of its pathway.
Gene identifiers with a prefix, such as bprl:CL2_12140, appear to be sequence matches in KEGG and can belong to other species.

reaction | equation | compartment | EC | gene rule | PMID
rxn30697_c: 1-(5-phospho-D-ribosyl)-AMP 1,6-hydrolase | Phosphoribosyl-AMP + H2O ⇌ phosphoribosylformiminoaicar-phosphate | cytosol | 3.5.4.19 | bprl:CL2_12140 | -
rxn20608_c: 1-(5-Phosphoribosyl)-5-[(5-Phosphoribosylamino)Methylideneamino]Imidazole-4-Carboxamide Ketol-Isomerase | phosphoribosylformiminoaicar-phosphate ⇌ phosphoribulosylformimino-AICAR-phosphate | cytosol | 5.3.1.16 | coo:CCU_17760 | -
rxn19830_c: GLUTAMIDOTRANS-RXN | L-Glutamine + phosphoribulosylformimino-AICAR-phosphate → L-Glutamate + D-erythro-imidazol-glycerol-phosphate + AICAR + H+ | cytosol | 2.4.2.-, 4.1.3.-, 4.3.2.10 | coo:CCU_25190 or ert:EUR_09920 | -
rxn38148_c: 5-Amino-2-oxopentanoate:2-oxoglutarate aminotransferase | imidazole acetol-phosphate + L-Glutamate ⇌ L-histidinol-phosphate + 2-Oxoglutarate | cytosol | 2.6.1.9 | coo:CCU_15780 | -
rxn30698_c: HISTIDPHOS-RXN | H2O + L-histidinol-phosphate → Phosphate + L-Histidinol | cytosol | 3.1.3.15 | csh:Closa_0827 | -
rxn19896_c: Histidinol dehydrogenase | L-Histidinol + NAD ⇌ NADH + H+ + L-Histidinal | cytosol | 1.1.1.23 | eel:EUBELI_01022 | -
rxn19892_c: Histidinal dehydrogenase | L-Histidinal + H2O + NAD ⇌ L-Histidine + NADH + 2 H+ | cytosol | 1.1.1.23 | eel:EUBELI_01022 | -
rxn30708_c: D-erythro-1-(Imidazol-4-yl)glycerol 3-phosphate hydro-lyase | D-erythro-imidazol-glycerol-phosphate → H2O + imidazole acetol-phosphate | cytosol | 4.2.1.19 | coo:CCU_26170 | -
rxn19213_c: Phosphoribosyladenosine Triphosphate:Pyrophosphate Phosphoribosyltransferase | ATP + PRPP → Phosphoribosyl-ATP + PPi + H+ | cytosol | 2.4.2.17 | anr:Ana3638_16125 or rix:RO1_14090 | -

Genes: coo:CCU_25190, ert:EUR_09920, bprl:CL2_12140, coo:CCU_15780, eel:EUBELI_01022, coo:CCU_17760, anr:Ana3638_16125, rix:RO1_14090, csh:Closa_0827, coo:CCU_26170